Organism: Scytonema hofmannii PCC 7110. Proteins placed by automatic annotation (unreviewed entries).

Member: molybdopterin molybdotransferase (EC 2.10.1.1). Genes: WA1_19450 (A0A139XBT4)
  adenylyl-molybdopterin + molybdate = Mo-molybdopterin + AMP + H(+) [RHEA:35047]
Member: GTP 3',8-cyclase (EC 4.1.99.22). Genes: moaA (WA1_25750, A0A139X746)
  GTP + AH2 + S-adenosyl-L-methionine = (8S)-3',8-cyclo-7,8-dihydroguanosine 5'-triphosphate + 5'-deoxyadenosine + L-methionine + A + H(+) [RHEA:49576]
Member: cyclic pyranopterin monophosphate synthase (EC 4.6.1.17). Genes: moaC (WA1_27690, A0A139X6K8)
  (8S)-3',8-cyclo-7,8-dihydroguanosine 5'-triphosphate = cyclic pyranopterin phosphate + diphosphate [RHEA:49580]
Other members. Genes: WA1_35550 (A0A139X1C1), WA1_24570 (A0A139X845)

Pathway: molybdopterin biosynthesis (cofactor biosynthesis) in Scytonema hofmannii PCC 7110.
